Pathway: Glyoxylate and dicarboxylate metabolism - Erwinia tracheiphila
KEGG pathway etp00630
Organism: Erwinia tracheiphila (Prokaryotes > Bacteria > Enterobacteria > Erwinia)
Genes are placed on KEGG's reference pathway by orthology. The organism may not use every step.
Only part of this genome's gene assignments is listed here.
Class: Metabolism > Carbohydrate metabolism

Glyoxylate cycle (module M00012, partly present):
1) Acetyl-CoA + Oxaloacetate <=> Citrate. Citrate + CoA <=> Acetyl-CoA + H2O + Oxaloacetate (R00351, EC 2.3.3.1). Catalysed by citrate synthase: LU633_08950.
2) Citrate <=> cis-Aconitate. Citrate <=> cis-Aconitate + H2O (R01325, EC 4.2.1.3). Catalysed by aconitate hydratase 2 / 2-methylisocitrate dehydratase: acnB (LU633_04770).
3) cis-Aconitate <=> Isocitrate. Isocitrate <=> cis-Aconitate + H2O (R01900, EC 4.2.1.3). Catalysed by aconitate hydratase 2 / 2-methylisocitrate dehydratase: acnB.
4) Isocitrate => Glyoxylate. Reaction R00479.
5) Acetyl-CoA + Glyoxylate => (S)-Malate. Reaction R00472 or R00473 then R10612.
6) (S)-Malate <=> Oxaloacetate. (S)-Malate + NAD+ <=> Oxaloacetate + NADH + H+ (R00342, EC 1.1.1.37). Catalysed by malate dehydrogenase: mdh (LU633_03655).

Further reactions:
  2-Phosphoglycolate => Glycolate. 2-Phosphoglycolate + H2O <=> Glycolate + Orthophosphate (R01334, EC 3.1.3.18). Catalysed by phosphoglycolate phosphatase: LU633_02660.
  Hydrogen peroxide => Oxygen. 2 Hydrogen peroxide <=> Oxygen + 2 H2O (R00009, EC 1.11.1.6). Catalysed by catalase: katB (LU633_19460).
  Glycine => L-Serine. 5,10-Methylenetetrahydrofolate + Glycine + H2O <=> Tetrahydrofolate + L-Serine (R00945, EC 2.1.2.1). Catalysed by glycine hydroxymethyltransferase: LU633_07220.
  Glycine => Ammonia. Glycine + Tetrahydrofolate + NAD+ <=> 5,10-Methylenetetrahydrofolate + Ammonia + CO2 + NADH + H+ (R01221, EC 1.4.1.27). Catalysed by glycine cleavage system P protein (glycine dehydrogenase): gcvP (LU633_18835); dihydrolipoyl dehydrogenase: lpdA (LU633_20815); glycine cleavage system T protein (aminomethyltransferase): gcvT (LU633_18845); glycine cleavage system H protein: gcvH (LU633_18840).
  L-Glutamate => L-Glutamine. ATP + L-Glutamate + Ammonia <=> ADP + Orthophosphate + L-Glutamine (R00253, EC 6.3.1.2). Catalysed by glutamine synthetase: glnA (LU633_24365).
  D-Glycerate <=> 2-Hydroxy-3-oxopropanoate. D-Glycerate + NAD+ <=> 2-Hydroxy-3-oxopropanoate + NADH + H+ (R01745, EC 1.1.1.60). Catalysed by 2-hydroxy-3-oxopropionate reductase: garR (LU633_18400).
  D-Glycerate <=> 2-Hydroxy-3-oxopropanoate. D-Glycerate + NADP+ <=> 2-Hydroxy-3-oxopropanoate + NADPH + H+ (R01747, EC 1.1.1.60). Catalysed by 2-hydroxy-3-oxopropionate reductase: garR.
  D-Glycerate => 2-Phospho-D-glycerate. D-Glycerate + ATP <=> 2-Phospho-D-glycerate + ADP (R08572, EC 2.7.1.165). Catalysed by glycerate 2-kinase: LU633_18395.
  Acetate => Acetyl-CoA. ATP + Acetate + CoA <=> AMP + Diphosphate + Acetyl-CoA (R00235, EC 6.2.1.1). Catalysed by acetyl-CoA synthetase: acs (LU633_02025).
  4-Hydroxy-2-oxoglutarate <=> Pyruvate + Glyoxylate (R00470, EC 4.1.3.42). Catalysed by 2-dehydro-3-deoxyphosphogluconate aldolase / (4S)-4-hydroxy-2-oxoglutarate aldolase: LU633_11470.
  N-Formylderivatives => Formate. 10-Formyltetrahydrofolate + H2O <=> Formate + Tetrahydrofolate (R00944, EC 3.5.1.10). Catalysed by formyltetrahydrofolate deformylase: purU (LU633_12130).
  Ethylene glycol <=> Glycolaldehyde. Ethylene glycol + NAD+ <=> Glycolaldehyde + NADH + H+ (R01781, EC 1.1.1.77). Catalysed by lactaldehyde reductase: fucO (LU633_03390).

Modules complete in this genome:
  Glycine cleavage system (M00621)
